Gluconeogenesis in Syrrhaptes paradoxus

Class: Carbohydrate biosynthesis. Proteins placed by automatic annotation (unreviewed entries).

Member: phosphoenolpyruvate carboxykinase (GTP) (EC 4.1.1.32). Genes: Pck1 (SYRPAR_R01499, A0A7L3ANR0)
  oxaloacetate + GTP = phosphoenolpyruvate + GDP + CO2 [RHEA:10388]
  L-seryl-[protein] + GTP = O-phospho-L-seryl-[protein] + GDP + H(+) [RHEA:64020]
Member: fructose-bisphosphatase (EC 3.1.3.11). Genes: Fbp1 (SYRPAR_R03647, A0A7L3AII3), Fbp2 (SYRPAR_R02168, A0A7L3B707)
  beta-D-fructose 1,6-bisphosphate + H2O = beta-D-fructose 6-phosphate + phosphate [RHEA:11064]
Member: glucose-6-phosphatase (EC 3.1.3.9). Genes: G6pc2 (SYRPAR_R12980, A0A7L3AZD9), G6pc (SYRPAR_R04145, A0A7L3BFY8)
  D-glucose 6-phosphate + H2O = D-glucose + phosphate [RHEA:16689]
Member: triose-phosphate isomerase (EC 5.3.1.1); methylglyoxal synthase (EC 4.2.3.3). Genes: Tpi1 (SYRPAR_R06971, A0A7L3ASE6)
  D-glyceraldehyde 3-phosphate = dihydroxyacetone phosphate [RHEA:18585]
  dihydroxyacetone phosphate = methylglyoxal + phosphate [RHEA:17937]
